LPS lipid A biosynthesis in Ideonella livida

Class: Bacterial outer membrane biogenesis. Proteins placed by automatic annotation (unreviewed entries).

Member: UDP-N-acetylglucosamine diphosphorylase (EC 2.7.7.23); glucosamine-1-phosphate N-acetyltransferase (EC 2.3.1.157). Genes: glmU (G3A44_22050, A0A7C9TLZ2)
  N-acetyl-alpha-D-glucosamine 1-phosphate + UTP + H(+) = UDP-N-acetyl-alpha-D-glucosamine + diphosphate [RHEA:13509]
  alpha-D-glucosamine 1-phosphate + acetyl-CoA = N-acetyl-alpha-D-glucosamine 1-phosphate + CoA + H(+) [RHEA:13725]
Member: UDP-3-O-(3-hydroxymyristoyl)glucosamine N-acyltransferase (EC 2.3.1.191). Genes: lpxD (G3A44_05650, A0A7C9THN5)
  a UDP-3-O-[(3R)-3-hydroxyacyl]-alpha-D-glucosamine + a (3R)-hydroxyacyl-[ACP] = a UDP-2-N,3-O-bis[(3R)-3-hydroxyacyl]-alpha-D-glucosamine + holo-[ACP] + H(+) [RHEA:53836]
Member: lipid-A-disaccharide synthase (EC 2.4.1.182). Genes: lpxB (G3A44_05635, A0A7C9THU9)
  a lipid X + a UDP-2-N,3-O-bis[(3R)-3-hydroxyacyl]-alpha-D-glucosamine = a lipid A disaccharide + UDP + H(+) [RHEA:67828]
